Biotin biosynthesis in Metabacillus idriensis

Class: Cofactor biosynthesis. Proteins placed by automatic annotation (unreviewed entries).

Sub-pathway: 7,8-diaminononanoate from 8-amino-7-oxononanoate (SAM route)
Step 1 of 1: adenosylmethionine--8-amino-7-oxononanoate transaminase (EC 2.6.1.62). Genes: bioA (GJU41_15900, A0A6I2MDW6)
  (8S)-8-amino-7-oxononanoate + S-adenosyl-L-methionine = S-adenosyl-4-methylsulfanyl-2-oxobutanoate + (7R,8S)-7,8-diammoniononanoate [RHEA:16861]

Sub-pathway: biotin from 7,8-diaminononanoate
Step 1 of 2: dethiobiotin synthase (EC 6.3.3.3). Genes: bioD (GJU41_15910, A0A6I2MCG2)
  (7R,8S)-7,8-diammoniononanoate + CO2 + ATP = (4R,5S)-dethiobiotin + ADP + phosphate + 3 H(+) [RHEA:15805]
  (7R,8S)-8-amino-7-(carboxyamino)nonanoate + ATP = (4R,5S)-dethiobiotin + ADP + phosphate + H(+) [RHEA:63684]
Step 2 of 2: biotin synthase (EC 2.8.1.6). Genes: bioB (GJU41_19165, A0A6I2MG22)
  (4R,5S)-dethiobiotin + (sulfur carrier)-SH + 2 reduced [2Fe-2S]-[ferredoxin] + 2 S-adenosyl-L-methionine = (sulfur carrier)-H + biotin + 2 5'-deoxyadenosine + 2 L-methionine + 2 oxidized [2Fe-2S]-[ferredoxin] [RHEA:22060]

Not placed at a step:
Member: 8-amino-7-oxononanoate synthase (EC 2.3.1.47). Genes: GJU41_07175 (A0A6I2MBF3)
  6-carboxyhexanoyl-[ACP] + L-alanine + H(+) = (8S)-8-amino-7-oxononanoate + holo-[ACP] + CO2 [RHEA:42288]
